# RNA biosynthesis > RNA polymerase II-dependent transcription > upstream transcription pausing > regulatory protein (BDR)

Organism: Populus trichocarpa
Source: MapMan bin assignment (PLAZA 5.0)

Genes assigned to this bin (2):
- LOC7458998 (uncharacterized LOC7458998)
- LOC7471561 (uncharacterized LOC7471561)

Identifier: 15.3.7.1
Parent bin: RNA biosynthesis > RNA polymerase II-dependent transcription > upstream transcription pausing
